Siroheme biosynthesis in Ascosphaera apis ARSEF 7405

Class: Porphyrin-containing compound metabolism. Proteins placed by automatic annotation (unreviewed entries).

Sub-pathway: sirohydrochlorin from precorrin-2
Step 1 of 1: precorrin-2 dehydrogenase (EC 1.3.1.76). Genes: AAP_06354 (A0A162IBM9)
  precorrin-2 + NAD(+) = sirohydrochlorin + NADH + 2 H(+) [RHEA:15613]
